Type III secretion system in Leptogranulimonas caecicola TOC12

Genome GCF_023168405.1 (Actinomycetota); 1 of 37 orthologous groups present.

- MltE, Lytic murein transglycosylase or regulatory protein (may contain LysM/invasin domain), includes type III secretion system proteins IagB/IpgF/YsaH (COG0741): OR601_RS04430 (WP_265591153.1, 381 aa)
Not found in this genome: FlgN (COG3418), LcrH (COG6021), LcrQ (COG6030), SctA (COG6009), SctB (COG6010), SctD (COG6011), SctE (COG5613), SctF (COG6012), SctG (COG3126), SctI (COG6013), SctJ (COG4669), SctK (COG6014), SctL (COG1317), SctN (COG1157), SctO (COG6015), SctP (COG6016), SctQ (COG1886), SctR (COG4790), SctS (COG4794), SctT (COG4791), SctU (COG4792), SctV (COG4789), SctW (COG6017), SycN (COG6023), TyeA (COG6024), YlqH (COG2257), YopE (COG6025), YopH (COG5599), YopM (COG4886), YopP (COG6026), YopR (COG6028), YopT (COG6029), YscB (COG6020), YscE (COG6019), YscG (COG6018), YscX (COG6022)
